Pathway: Autophagy - other - Oryctolagus cuniculus (rabbit)
KEGG pathway ocu04136
Organism: Oryctolagus cuniculus (rabbit) (Eukaryotes > Animals > Mammals > Lagomorpha)
Genes are placed on KEGG's reference pathway by orthology. The organism may not use every step.
Class: Cellular Processes > Transport and catabolism

Autophagy is a degradative pathway for the removal of cytoplasmic materials in eukaryotic cells, and is characterized by the formation of a double-membrane structure called the autophagosome, either in a housekeeping capacity or during stress and senescence. The process of autophagy could be divided into several stages: induction, vesicle nucleation, elongation and closure, and fusion and digestion. Most essential autophagic machineries are conserved throughout eukaryotes (see map04140 for animals and map04138 for fungi). This map is for other eukaryotes including plants and protists, where autophagy related genes (ATGs) play similar roles in the life cycle. However, autophagy has been relatively less studied in lower eukaryotes.

Interactions and regulation (reference wiring, genes placed by orthology):
- 103346553 [RAPTOR]/127482734 [RAPTOR] binds MTOR.
- MTOR binds MLST8.
- The complex of 103346553 [RAPTOR]/127482734 [RAPTOR] + MTOR + MLST8 inhibits the complex of ULK2 + ATG13 + ATG101 by phosphorylation.
- The complex of 103346553 [RAPTOR]/127482734 [RAPTOR] + MTOR + MLST8 activates IGBP1.
- IGBP1 activates PPP2CA/PPP2CB.
- PPP2CA/PPP2CB inhibits the complex of ULK2 + ATG13 + ATG101 by dephosphorylation.
- ULK2 activates ATG13.
- ATG13 binds ATG101.
- PIK3C3 activates 1-Phosphatidyl-D-myo-inositol by phosphorylation.
- ATG10 activates ATG12/100346703 [ATG12].
- ATG5 binds ATG12/100346703 [ATG12].
- ATG16L1 binds the complex of ATG12/100346703 [ATG12] + ATG5.
- The complex of ATG16L1 + ATG12/100346703 [ATG12] + ATG5 indirectly activates GABARAP group (GABARAP, GABARAPL1, GABARAPL2, 103349871 [GABARAP]).
- The complex of ATG16L1 + ATG12/100346703 [ATG12] + ATG5 activates ATG3.
- ATG3 activates GABARAP group.
- ATG4A group (ATG4A, ATG4B, ATG4D, ATG4C) activates GABARAP group.
- ATG4A group inhibits the complex of GABARAP group + Phosphatidylethanolamine.
- ATG7 activates ATG12/100346703 [ATG12] and GABARAP group.

Genes:
- PIK3C3 (100356448): phosphatidylinositol 3-kinase catalytic subunit type 3 [K00914; EC 2.7.1.137]
- PPP2CA (100009252): protein phosphatase 2 catalytic subunit alpha [K04382; EC 3.1.3.16]
- PPP2CB (100009300): protein phosphatase 2 catalytic subunit beta [K04382; EC 3.1.3.16]
- MTOR (100356164): mechanistic target of rapamycin [K07203; EC 2.7.11.1]
- 103346553: regulatory-associated protein of mTOR [K07204]
- 127482734: regulatory-associated protein of mTOR [K07204]
- MLST8 (100359276): MTOR associated protein, LST8 homolog [K08266]
- ULK2 (100353118): unc-51 like autophagy activating kinase 2 [K08269; EC 2.7.11.1]
- ATG13 (100350226): autophagy-related protein 13 isoform X6 [K08331]
- PIK3R4 (100343824): phosphoinositide-3-kinase regulatory subunit 4 [K08333; EC 2.7.11.1]
- 100344446: LOW QUALITY PROTEIN: beclin-1-like [K08334]
- BECN1 (100352353): beclin 1 [K08334]
- BECN2 (100354712): beclin 2 [K08334]
- 100346703: ubiquitin-like protein ATG12 [K08336]
- ATG12 (103347845): autophagy related 12 [K08336]
- ATG7 (100342374): ubiquitin-like modifier-activating enzyme ATG7 isoform X1 [K08337]
- ATG5 (100342807): autophagy protein 5 isoform X2 [K08339]
- GABARAP (100008883): GABA type [K08341]
- GABARAPL1 (100340751): GABA type [K08341]
- GABARAPL2 (100342698): GABA type [K08341]
- 103349871: gamma-aminobutyric acid receptor-associated protein-like [K08341]
- ATG4A (100338183): cysteine protease ATG4A isoform X1 [K08342; EC 3.4.22.-]
- ATG4B (100342766): cysteine protease ATG4B isoform X3 [K08342; EC 3.4.22.-]
- ATG4D (100349970): cysteine protease ATG4D [K08342; EC 3.4.22.-]
- ATG4C (100357847): cysteine protease ATG4C isoform X1 [K08342; EC 3.4.22.-]
- ATG3 (100348916): ubiquitin-like-conjugating enzyme ATG3 [K08343]
- IGBP1 (100343089): immunoglobulin-binding protein 1 isoform X1 [K17606]
- ATG10 (103349534): ubiquitin-like-conjugating enzyme ATG10 isoform X3 [K17888]
- ATG16L1 (100345122): autophagy-related protein 16-1 isoform X2 [K17890]
- ATG2B (100339862): autophagy-related protein 2 homolog B [K17906]
- ATG2A (103346157): autophagy-related protein 2 homolog A isoform X1 [K17906]
- ATG9B (100350757): autophagy-related protein 9B [K17907]
- ATG9A (100350996): autophagy-related protein 9A isoform X1 [K17907]
- 127488309: autophagy-related protein 9B [K17907]
- WIPI1 (100340527): WD repeat domain phosphoinositide-interacting protein 1 [K17908]
- WIPI2 (100352881): WD repeat domain phosphoinositide-interacting protein 2 isoform X1 [K17908]
- ATG101 (100350240): autophagy-related protein 101 [K19730]
